Organism: Mus musculus (translated from human by orthology)
Evidence: text mining, prediction, high-throughput screens or automatic expansion of pathway diagrams; not curated as such by hand

Text-mined or predicted regulation:
1. Transcription factors without a cited paper, each regulates transcription of [this gene product]: Ctcf, Egr1, Esr1, Foxa1, Foxp1, Prdm14, Stat1, Tfap2c [PAZAR, DoRothEA confidence D]; Hnf4a [JASPAR, PAZAR, DoRothEA confidence C]

Target: Iqsec3
Identifier: Q3TES0
Protein name: IQ motif and SEC7 domain-containing protein 3